Pathway: Purine metabolism - Streptomyces cyclosori cg36
KEGG pathway aliq00230
Organism: Streptomyces cyclosori cg36
Derived from the reference map by orthology, which does not show that the pathway is active here.
Only part of this genome's gene assignments is listed here.
Class: Metabolism > Nucleotide metabolism

## Reactions
5'-Phosphoribosyl-N-formylglycinamide => 2-(Formamido)-N1-(5'-phosphoribosyl)acetamidine. ATP + 5'-Phosphoribosyl-N-formylglycinamide + L-Glutamine + H2O <=> ADP + Orthophosphate + 2-(Formamido)-N1-(5'-phosphoribosyl)acetamidine + L-Glutamate (R04463, EC 6.3.5.3). Catalysed by phosphoribosylformylglycinamidine synthase subunit PurL: purL (AB5J87_16820).
2-(Formamido)-N1-(5'-phosphoribosyl)acetamidine => Aminoimidazole ribotide. ATP + 2-(Formamido)-N1-(5'-phosphoribosyl)acetamidine <=> ADP + Orthophosphate + Aminoimidazole ribotide (R04208, EC 6.3.3.1). Catalysed by phosphoribosylformylglycinamidine cyclo-ligase: purM (AB5J87_16795).
Allantoate <=> Urea. Allantoate + H2O <=> (S)-Ureidoglycolate + Urea (R02422, EC 3.5.3.4). Catalysed by allantoicase: alc (AB5J87_07390).
Xanthosine 5'-phosphate => GMP. ATP + Xanthosine 5'-phosphate + Ammonia <=> AMP + Diphosphate + GMP (R01230, EC 6.3.5.2). Catalysed by GMP synthase (glutamine-hydrolysing): guaA (AB5J87_14145).
Xanthosine 5'-phosphate => GMP. ATP + Xanthosine 5'-phosphate + L-Glutamine + H2O <=> AMP + Diphosphate + GMP + L-Glutamate (R01231, EC 6.3.5.2). Catalysed by GMP synthase (glutamine-hydrolysing): guaA.
Hypoxanthine => IMP. IMP + Diphosphate <=> Hypoxanthine + 5-Phospho-alpha-D-ribose 1-diphosphate (R01132, EC 2.4.2.8). Catalysed by hypoxanthine phosphoribosyltransferase: hpt (AB5J87_15950).
Xanthine => Xanthosine 5'-phosphate. Xanthosine 5'-phosphate + Diphosphate <=> Xanthine + 5-Phospho-alpha-D-ribose 1-diphosphate (R02142, EC 2.4.2.8). Catalysed by hypoxanthine phosphoribosyltransferase: hpt.
Urea => HCO3- + Ammonia. Urea + 2 H2O <=> HCO3- + 2 Ammonia (R13420, EC 3.5.1.5). Catalysed by urease subunit gamma/beta: ureA (AB5J87_10370).
Guanine => GMP. GMP + Diphosphate <=> Guanine + 5-Phospho-alpha-D-ribose 1-diphosphate (R01229, EC 2.4.2.8). Catalysed by hypoxanthine phosphoribosyltransferase: hpt.
Sulfate => Adenylyl sulfate. ATP + Sulfate <=> Diphosphate + Adenylyl sulfate (R00529, EC 2.7.7.4). Catalysed by sulfate adenylyltransferase subunit 2: cysD (AB5J87_36160).

## Modules complete in this genome
De novo purine biosynthesis, PRPP + glutamine => IMP (M00048)
Purine degradation, xanthine => urea (M00546)
